Organism: Martinezella lusitana. Proteins placed by automatic annotation (unreviewed entries).

Sub-pathway: carbamoyl phosphate from L-arginine
Step 1 of 2: arginine deiminase (EC 3.5.3.6). Genes: arcA (GA0061101_1389, A0A1C3XG39)
  L-arginine + H2O = L-citrulline + NH4(+) [RHEA:19597]

Pathway: L-arginine degradation via ADI pathway (amino-acid degradation) in Martinezella lusitana.
